Galactosylcyclitol biosynthesis

Organism: Trifolium pratense
Source: Plant Reactome R-TPR-1119341; GO: carbohydrate derivative biosynthetic process (GO:1901137)

Inferred computationally, by protein orthology, from the curated rice pathway; names of forms and residue numbers follow that pathway's proteins.

Part of: Secondary metabolism

Steps (the source gives no order):

(1) D-ononitol+galactinol->D-galactosylononitol+myo-inositol
Reaction: D-ononitol + galactinol -> D-galactosylononitol + myo-inositol
Takes place in: cytosol
Where:
  galactinol = alpha-D-galactosyl-(1->3)-1D-myo-inositol

(2) D-pinitol+galactinol->galactopinitol A+myo-inositol
Reaction: D-pinitol + galactinol -> galactopinitol A + myo-inositol
Takes place in: cytosol
Catalysed by: galactosyltransferase family, hexosyltransferase activity (EC 2.4.1)
Where:
  galactosyltransferase family = any of Tp57577_TGAC_v2_gene14034, LOC123896918, Tp57577_TGAC_v2_gene26223

Members (3): LOC123896918, Tp57577_TGAC_v2_gene14034, Tp57577_TGAC_v2_gene26223